Path2Models BMID000000141780: Tetracycline biosynthesis
Organism: Botryotinia fuckeliana (strain B05.10)
1 reaction and 1 gene.
The model assigns no subsystems; reactions are grouped by the KEGG pathway of their KEGG reaction, so a group may be only a fragment of its pathway. Arrows are two-way because the pipeline did not curate directions.

- H(+) + malonyl-CoA(5-) + ADP + phosphate <-> acetyl-CoA(4-) + ATP + bicarbonate in the intracellular. Acetyl-CoA:carbon-dioxide ligase (ADP-forming) (EC 6.4.1.2), encoded by BC1G_11289. KEGG R00742.